Organism: Arthrobacter pigmenti. Proteins placed by automatic annotation (unreviewed entries).

Member: N-acetylmuramic acid 6-phosphate etherase (EC 4.2.1.126). Genes: murQ (BJ994_003517, A0A846S1Y1)
  N-acetyl-D-muramate 6-phosphate + H2O = N-acetyl-D-glucosamine 6-phosphate + (R)-lactate [RHEA:26410]

Pathway: N-acetylmuramate degradation (amino-sugar metabolism) in Arthrobacter pigmenti.
